One subsystem of modelHpoBIGG (hanpo-GEM), a genome-scale metabolic model of Ogataea polymorpha: 19 reactions and 15 genes.

- acetaldehyde + H2O + NADP(+) → acetate + 2 H+ + NADPH in the cytoplasm. aldehyde dehydrogenase (acetaldehyde, NADP) (EC 1.2.1.4), encoded by Hanpo2_16609 or Hanpo2_16656 or Hanpo2_16764 or Hanpo2_50694 or Hanpo2_92047 or Hanpo2_92307 or Hanpo2_94101. PMID 15256563. KEGG R00711. Included by getModelFromHomology
- acetaldehyde + H2O + NAD → acetate + 2 H+ + NADH in the mitochondrion. aldehyde dehydrogenase (acetylaldehyde, NAD) (EC 1.2.1.5), encoded by Hanpo2_16609 or Hanpo2_16656 or Hanpo2_16764 or Hanpo2_50694 or Hanpo2_92047 or Hanpo2_92307 or Hanpo2_94101. PMID 15256563. KEGG R00710. Included by getModelFromHomology
- acetaldehyde + H2O + NADP(+) → acetate + 2 H+ + NADPH in the mitochondrion. aldehyde dehydrogenase (acetylaldehyde, NADP) (EC 1.2.1.5), encoded by Hanpo2_16609 or Hanpo2_16656 or Hanpo2_16764 or Hanpo2_50694 or Hanpo2_92047 or Hanpo2_92307 or Hanpo2_94101. PMID 15256563. KEGG R00711. Included by getModelFromHomology
- H2O + indol-3-ylacetaldehyde + NAD → 2 H+ + indole-3-acetate + NADH in the mitochondrion. aldehyde dehydrogenase (indole-3-acetaldehyde, NAD) (EC 1.2.1.5), encoded by Hanpo2_16609 or Hanpo2_16656 or Hanpo2_16764 or Hanpo2_50694 or Hanpo2_92047 or Hanpo2_92307 or Hanpo2_94101. KEGG R02678. Included by getModelFromHomology
- H2O + indol-3-ylacetaldehyde + NADP(+) → 2 H+ + indole-3-acetate + NADPH in the cytoplasm. aldehyde dehydrogenase (indole-3-acetaldehyde, NADP) (EC 1.2.1.4), encoded by Hanpo2_16609 or Hanpo2_16656 or Hanpo2_16764 or Hanpo2_50694 or Hanpo2_92047 or Hanpo2_92307 or Hanpo2_94101. Included by getModelFromHomology
- H2O + indol-3-ylacetaldehyde + NADP(+) → 2 H+ + indole-3-acetate + NADPH in the mitochondrion. aldehyde dehydrogenase (indole-3-acetaldehyde, NADP) (EC 1.2.1.5), encoded by Hanpo2_16609 or Hanpo2_16656 or Hanpo2_16764 or Hanpo2_50694 or Hanpo2_92047 or Hanpo2_92307 or Hanpo2_94101. PMID 9675847. Included by getModelFromHomology
- H2O + NAD + phenylacetaldehyde → 2 H+ + NADH + phenylacetic acid in the cytoplasm. aldehyde dehydrogenase (phenylacetaldehyde, NAD) (EC 1.2.1.3), encoded by Hanpo2_16609 or Hanpo2_16656 or Hanpo2_16764 or Hanpo2_50694 or Hanpo2_92047 or Hanpo2_92307 or Hanpo2_94101. PMID 8801420. KEGG R02536. Included by getModelFromHomology
- 4-aminobutanal + H2O + NAD → gamma-aminobutyrate + 2 H+ + NADH in the mitochondrion. Aminobutyraldehyde dehydrogenase (EC 1.2.1.5), encoded by Hanpo2_16609 or Hanpo2_16656 or Hanpo2_16764 or Hanpo2_50694 or Hanpo2_92047 or Hanpo2_92307 or Hanpo2_94101. KEGG R02549. Included by getModelFromHomology
- H2O + N(1)-acetylspermine + oxygen → 3-aminopropanal + hydrogen peroxide + N(1)-acetylspermidine in the cytoplasm. poylamine oxidase (EC 1.5.3.17), encoded by Hanpo2_15049. PMID 12670477. Included by getModelFromHomology
- 3-aminopropanal + H2O + NAD → beta-alanine + 2 H+ + NADH in the cytoplasm. aldehyde dehydrogenase (3-aminopropanal, NAD) (EC 1.2.1.3), encoded by Hanpo2_16609 or Hanpo2_16656 or Hanpo2_16764 or Hanpo2_50694 or Hanpo2_92047 or Hanpo2_92307 or Hanpo2_94101 or Hanpo2_98060. PMID 12586697. Included by getModelFromHomology
- (R)-pantoate + ATP + beta-alanine → (R)-pantothenate + AMP + diphosphate + H+ in the cytoplasm. pantothenate synthase (EC 6.3.2.1), encoded by Hanpo2_16185. KEGG R02473. Included by getModelFromHomology
- H2O + N(1)-acetylspermidine + oxygen → 3-aminopropanal + hydrogen peroxide + N-acetylputrescine in the cytoplasm. polyamine oxidase (EC 1.5.3.17), encoded by Hanpo2_15049. PMID 12670477. Included by getModelFromHomology
- putrescine + S-adenosylmethioninamine → 5'-S-methyl-5'-thioadenosine + H+ + spermidine in the cytoplasm. spermidine synthase (EC 2.5.1.16), encoded by Hanpo2_102122 or Hanpo2_77849 or Hanpo2_9342. KEGG R01920. Included by getModelFromHomology
- S-adenosylmethioninamine + spermidine → 5'-S-methyl-5'-thioadenosine + H+ + spermine in the cytoplasm. spermine synthase (EC 2.5.1.22), encoded by Hanpo2_102122 or Hanpo2_77849 or Hanpo2_9342. KEGG R02869. Included by getModelFromHomology
- H2O + oxygen + spermine → 3-aminopropanal + hydrogen peroxide + spermidine in the cytoplasm. poylamine oxidase (EC 1.5.3.17), encoded by Hanpo2_15049. PMID 12670477. Included by getModelFromHomology
- acetaldehyde + H2O + NAD → acetate + H+ + NADH in the cytoplasm. acetaldehyde dehydrogenase (EC 1.2.1.3), encoded by Hanpo2_16609 or Hanpo2_16656 or Hanpo2_16764 or Hanpo2_50694 or Hanpo2_92047 or Hanpo2_92307 or Hanpo2_94101 or Hanpo2_98060. KEGG R00711. Included by getModelFromHomology
- H+ + L-aspartate → beta-alanine + carbon dioxide in the cytoplasm. L-aspartate 1-carboxy-lyase (beta-alanine-forming) (EC 4.1.1.15), encoded by Hanpo2_16095. Rhea 19497; KEGG R00489; MetaNetX MNXR96077. Included by getModelFromHomology
- 2-oxoglutarate + gamma-aminobutyrate → L-glutamate + succinic semialdehyde in the cytoplasm. 4-aminobutyrate transaminase (EC 2.6.1.19), encoded by Hanpo2_92900. PMID 10590462. KEGG R01648. Included by getModelFromHomology
- H+ + L-glutamate → carbon dioxide + gamma-aminobutyrate in the cytoplasm. glutamate decarboxylase (EC 4.1.1.15), encoded by Hanpo2_16095. PMID 11031268. KEGG R00261. Included by getModelFromHomology

Subsystem: beta-Alanine metabolism